Staphyloxanthin biosynthesis in Nocardioides ganghwensis

Class: Carotenoid biosynthesis. Proteins placed by automatic annotation (unreviewed entries).

Other members. Genes: EUA07_10675 (A0A4Q2SB30)
